MapMan bin: Carbohydrate metabolism > plastidial glycolysis
Species: Asparagus officinalis
Database: MapMan bin assignment (PLAZA 5.0)
Identifier: 3.12
Parent bin: Carbohydrate metabolism
Child terms with annotated genes: Carbohydrate metabolism > plastidial glycolysis > ATP-dependent phosphofructokinase (1); Carbohydrate metabolism > plastidial glycolysis > fructose-1,6-bisphosphate aldolase (4); Carbohydrate metabolism > plastidial glycolysis > triosephosphate isomerase (1); Carbohydrate metabolism > plastidial glycolysis > phosphoglycerate kinase (1); Carbohydrate metabolism > plastidial glycolysis > phosphoglycerate mutase (2); Carbohydrate metabolism > plastidial glycolysis > pyruvate kinase (4)

Carbohydrate metabolism > plastidial glycolysis > ATP-dependent phosphofructokinase (1):
- evm.TU.AsparagusV1_07.3525.V1.1

Carbohydrate metabolism > plastidial glycolysis > fructose-1,6-bisphosphate aldolase (4):
- evm.TU.AsparagusV1_01.2833.V1.1
- evm.TU.AsparagusV1_02.731.V1.1
- evm.TU.AsparagusV1_06.667.V1.1
- evm.TU.AsparagusV1_09.993.V1.1

Carbohydrate metabolism > plastidial glycolysis > triosephosphate isomerase (1):
evm.TU.AsparagusV1_08.471.V1.1

Carbohydrate metabolism > plastidial glycolysis > phosphoglycerate kinase (1):
- evm.TU.AsparagusV1_03.1069.V1.1

Carbohydrate metabolism > plastidial glycolysis > phosphoglycerate mutase (2):
evm.TU.AsparagusV1_03.1782.V1.1, evm.TU.AsparagusV1_03.179.V1.1

Carbohydrate metabolism > plastidial glycolysis > pyruvate kinase (4):
- evm.TU.AsparagusV1_03.569.V1.1
- evm.TU.AsparagusV1_01.320.V1.1
- evm.TU.AsparagusV1_08.171.V1.1
- evm.TU.AsparagusV1_04.1733.V1.1
